A KEGG organism pathway
Organism: Lysinibacillus varians (Prokaryotes > Bacteria > Bacilli > Lysinibacillus)
Projected from a reference pathway through KEGG orthologs, so not all of it need apply to this organism.

Reactions:
- L-Tyrosine => L-Tyrosyl-tRNA(Tyr). ATP + L-Tyrosine + tRNA(Tyr) <=> AMP + Diphosphate + L-Tyrosyl-tRNA(Tyr) (R02918, EC 6.1.1.1). Catalysed by tyrosyl-tRNA synthetase: T479_17690.
- L-Alanine => L-Alanyl-tRNA. ATP + L-Alanine + tRNA(Ala) <=> AMP + Diphosphate + L-Alanyl-tRNA (R03038, EC 6.1.1.7). Catalysed by alanyl-tRNA synthetase: alaS (T479_15715), T479_00805.
- L-Arginine => L-Arginyl-tRNA(Arg). ATP + L-Arginine + tRNA(Arg) <=> AMP + Diphosphate + L-Arginyl-tRNA(Arg) (R03646, EC 6.1.1.19). Catalysed by arginyl-tRNA synthetase: argS (T479_02595), T479_11090.
- L-Asparagine => L-Asparaginyl-tRNA(Asn). ATP + L-Asparagine + tRNA(Asn) <=> AMP + Diphosphate + L-Asparaginyl-tRNA(Asn) (R03648, EC 6.1.1.22). Catalysed by asparaginyl-tRNA synthetase: asnC (T479_08130).
- L-Asparaginyl-tRNA(Asn) => L-Aspartyl-tRNA(Asn). L-Asparaginyl-tRNA(Asn) + L-Glutamate + Orthophosphate + ADP <=> L-Aspartyl-tRNA(Asn) + L-Glutamine + ATP + H2O (R04212, EC 6.3.5.6). Catalysed by aspartyl-tRNA(Asn)/glutamyl-tRNA(Gln) amidotransferase subunit A: gatA (T479_20830); aspartyl-tRNA(Asn)/glutamyl-tRNA(Gln) amidotransferase subunit B: T479_20825; aspartyl-tRNA(Asn)/glutamyl-tRNA(Gln) amidotransferase subunit C: T479_20835.
- L-Cysteine => L-Cysteinyl-tRNA(Cys). ATP + L-Cysteine + tRNA(Cys) <=> AMP + Diphosphate + L-Cysteinyl-tRNA(Cys) (R03650, EC 6.1.1.16). Catalysed by cysteinyl-tRNA synthetase: T479_23050.
- L-Glutamate => L-Glutamyl-tRNA(Gln). ATP + L-Glutamate + tRNA(Gln) <=> AMP + Diphosphate + L-Glutamyl-tRNA(Gln) (R03651, EC 6.1.1.24). Catalysed by nondiscriminating glutamyl-tRNA synthetase: T479_23060.
- Glutaminyl-tRNA => L-Glutamyl-tRNA(Gln). Glutaminyl-tRNA + L-Glutamate + Orthophosphate + ADP <=> L-Glutamyl-tRNA(Gln) + L-Glutamine + ATP + H2O (R03905, EC 6.3.5.7). Catalysed by aspartyl-tRNA(Asn)/glutamyl-tRNA(Gln) amidotransferase subunit A: gatA; aspartyl-tRNA(Asn)/glutamyl-tRNA(Gln) amidotransferase subunit B: T479_20825; aspartyl-tRNA(Asn)/glutamyl-tRNA(Gln) amidotransferase subunit C: T479_20835.
- Glycine => Glycyl-tRNA(Gly). ATP + Glycine + tRNA(Gly) <=> AMP + Diphosphate + Glycyl-tRNA(Gly) (R03654, EC 6.1.1.14). Catalysed by glycyl-tRNA synthetase: T479_15195.
- L-Histidine => L-Histidyl-tRNA(His). ATP + L-Histidine + tRNA(His) <=> AMP + Diphosphate + L-Histidyl-tRNA(His) (R03655, EC 6.1.1.21). Catalysed by histidyl-tRNA synthetase: T479_09915, T479_15855, T479_22500.
- L-Isoleucine => L-Isoleucyl-tRNA(Ile). ATP + L-Isoleucine + tRNA(Ile) <=> AMP + Diphosphate + L-Isoleucyl-tRNA(Ile) (R03656, EC 6.1.1.5). Catalysed by isoleucyl-tRNA synthetase: ileS (T479_04570).
- L-Leucine => L-Leucyl-tRNA. ATP + L-Leucine + tRNA(Leu) <=> AMP + Diphosphate + L-Leucyl-tRNA (R03657, EC 6.1.1.4). Catalysed by leucyl-tRNA synthetase: T479_17945.
- L-Lysine => L-Lysyl-tRNA. ATP + L-Lysine + tRNA(Lys) <=> AMP + Diphosphate + L-Lysyl-tRNA (R03658, EC 6.1.1.6). Catalysed by lysyl-tRNA synthetase, class II: lysS (T479_00515).
- L-Methionine => L-Methionyl-tRNA. ATP + L-Methionine + tRNA(Met) <=> AMP + Diphosphate + L-Methionyl-tRNA (R03659, EC 6.1.1.10). Catalysed by methionyl-tRNA synthetase: T479_00285, T479_22050.
- L-Methionyl-tRNA + 10-Formyltetrahydrofolate <=> Tetrahydrofolate + N-Formylmethionyl-tRNA (R03940, EC 2.1.2.9). Catalysed by methionyl-tRNA formyltransferase: T479_04775.
- L-Phenylalanine => L-Phenylalanyl-tRNA(Phe). ATP + L-Phenylalanine + tRNA(Phe) <=> AMP + Diphosphate + L-Phenylalanyl-tRNA(Phe) (R03660, EC 6.1.1.20). Catalysed by phenylalanyl-tRNA synthetase alpha chain: pheS (T479_17240); phenylalanyl-tRNA synthetase beta chain: T479_17235.
- L-Proline => L-Prolyl-tRNA(Pro). ATP + L-Proline + tRNA(Pro) <=> AMP + Diphosphate + L-Prolyl-tRNA(Pro) (R03661, EC 6.1.1.15). Catalysed by prolyl-tRNA synthetase: T479_05230, T479_05800.
- L-Serine => L-Seryl-tRNA(Ser). ATP + L-Serine + tRNA(Ser) <=> AMP + Diphosphate + L-Seryl-tRNA(Ser) (R03662, EC 6.1.1.11). Catalysed by seryl-tRNA synthetase: T479_00105.
- L-Threonine => L-Threonyl-tRNA(Thr). ATP + L-Threonine + tRNA(Thr) <=> AMP + Diphosphate + L-Threonyl-tRNA(Thr) (R03663, EC 6.1.1.3). Catalysed by threonyl-tRNA synthetase: T479_11905, T479_17430.
- L-Tryptophan => L-Tryptophanyl-tRNA(Trp). ATP + L-Tryptophan + tRNA(Trp) <=> AMP + Diphosphate + L-Tryptophanyl-tRNA(Trp) (R03664, EC 6.1.1.2). Catalysed by tryptophanyl-tRNA synthetase: T479_03530.
- L-Valine => L-Valyl-tRNA(Val). ATP + L-Valine + tRNA(Val) <=> AMP + Diphosphate + L-Valyl-tRNA(Val) (R03665, EC 6.1.1.9). Catalysed by valyl-tRNA synthetase: valS (T479_16485).
- L-Aspartate => L-Aspartyl-tRNA(Asp). tRNA(Asp) + L-Aspartate + ATP <=> L-Aspartyl-tRNA(Asp) + Diphosphate + AMP (R05577, EC 6.1.1.12). Catalysed by aspartyl-tRNA synthetase: aspS (T479_15850).
- L-Glutamate => L-Glutamyl-tRNA(Glu). tRNA(Glu) + L-Glutamate + ATP <=> L-Glutamyl-tRNA(Glu) + Diphosphate + AMP (R05578, EC 6.1.1.24). Catalysed by nondiscriminating glutamyl-tRNA synthetase: T479_23060.
- L-Serine => L-Seryl-tRNA(Sec). ATP + L-Serine + tRNA(Sec) <=> AMP + Diphosphate + L-Seryl-tRNA(Sec) (R08218, EC 6.1.1.11). Catalysed by seryl-tRNA synthetase: T479_00105.

Other genes on the map:
- T479_01025: tRNA-Ala [K14218]
- T479_18285: tRNA-Ala [K14218]
- T479_18160: tRNA-Ala [K14218]
- T479_01015: tRNA-Arg [K14219]
- T479_18295: tRNA-Arg [K14219]
- T479_21355: tRNA-Arg [K14219]
- T479_18170: tRNA-Arg [K14219]
- T479_17070: tRNA-Arg [K14219]
- T479_19310: tRNA-Arg [K14219]
- T479_01050: tRNA-Asn [K14220]
- T479_18240: tRNA-Asn [K14220]
- T479_18115: tRNA-Asn [K14220]
- T479_21385: tRNA-Asn [K14220]
- T479_20235: tRNA-Asn [K14220]
- T479_22665: tRNA-Asn [K14220]
- T479_21330: tRNA-Asp [K14221]
- T479_18135: tRNA-Asp [K14221]
- T479_18260: tRNA-Asp [K14221]
- T479_21375: tRNA-Asp [K14221]
- T479_20210: tRNA-Asp [K14221]
- T479_00965: tRNA-Asp [K14221]
- T479_20165: tRNA-Cys [K14222]
- T479_00990: tRNA-Gln [K14223]
- T479_20175: tRNA-Gln [K14223]
- T479_21370: tRNA-Gln [K14223]
- T479_22645: tRNA-Gln [K14223]
- T479_00420: tRNA-Glu [K14224]
- T479_21380: tRNA-Glu [K14224]
- T479_20225: tRNA-Glu [K14224]
- T479_18105: tRNA-Glu [K14224]
- T479_18230: tRNA-Glu [K14224]
- T479_01055: tRNA-Glu [K14224]
- T479_22660: tRNA-Glu [K14224]
- T479_00430: tRNA-Gly [K14225]
- T479_20170: tRNA-Gly [K14225]
- T479_01005: tRNA-Gly [K14225]
- T479_18305: tRNA-Gly [K14225]
- T479_18180: tRNA-Gly [K14225]
- T479_18125: tRNA-Gly [K14225]
- T479_18250: tRNA-Gly [K14225]
- T479_21350: tRNA-Gly [K14225]
- T479_01040: tRNA-Gly [K14225]
- T479_00985: tRNA-His [K14226]
- T479_20185: tRNA-His [K14226]
- T479_20180: tRNA-His [K14226]
- T479_18120: tRNA-Ile [K14227]
- T479_18245: tRNA-Ile [K14227]
- T479_01045: tRNA-Ile [K14227]
- T479_21360: tRNA-Leu [K14228]
- T479_01010: tRNA-Leu [K14228]
- T479_18175: tRNA-Leu [K14228]
- T479_18300: tRNA-Leu [K14228]
- T479_18185: tRNA-Leu [K14228]
- T479_18310: tRNA-Leu [K14228]
- T479_01000: tRNA-Leu [K14228]
- T479_20160: tRNA-Leu [K14228]
- T479_18190: tRNA-Lys [K14229]
- T479_18315: tRNA-Lys [K14229]
- T479_00995: tRNA-Lys [K14229]
- T479_21365: tRNA-Lys [K14229]
- T479_22640: tRNA-Lys [K14229]
- T479_00425: tRNA-Met [K14230]
- T479_18280: tRNA-Met [K14230]
- T479_18155: tRNA-Met [K14230]
- T479_00960: tRNA-Met [K14230]
- T479_20215: tRNA-Met [K14230]
- T479_18140: tRNA-Met [K14230]
- T479_18265: tRNA-Met [K14230]
- T479_18150: tRNA-Met [K14230]
- T479_18275: tRNA-Met [K14230]
- T479_01035: tRNA-Phe [K14231]
- T479_20205: tRNA-Phe [K14231]
- T479_18130: tRNA-Phe [K14231]
- T479_18255: tRNA-Phe [K14231]
- T479_01020: tRNA-Pro [K14232]
- T479_18165: tRNA-Pro [K14232]
- T479_18290: tRNA-Pro [K14232]
- T479_20230: tRNA-Ser [K14233]
- T479_00185: tRNA-Ser [K14233]
- T479_18270: tRNA-Ser [K14233]
- T479_01030: tRNA-Ser [K14233]
- T479_18145: tRNA-Ser [K14233]
- T479_18110: tRNA-Ser [K14233]
- T479_18235: tRNA-Ser [K14233]
- T479_00970: tRNA-Thr [K14234]
- T479_18195: tRNA-Thr [K14234]
- T479_20200: tRNA-Thr [K14234]
- T479_18320: tRNA-Thr [K14234]
- T479_00980: tRNA-Trp [K14235]
- T479_20190: tRNA-Trp [K14235]
- T479_00975: tRNA-Tyr [K14236]
- T479_22650: tRNA-Tyr [K14236]
- T479_20195: tRNA-Tyr [K14236]
- T479_00955: tRNA-Val [K14237]
- T479_20220: tRNA-Val [K14237]
- T479_18200: tRNA-Val [K14237]
- T479_18325: tRNA-Val [K14237]
- T479_22655: tRNA-Val [K14237]

Name of this pathway: Aminoacyl-tRNA biosynthesis - Lysinibacillus varians
KEGG pathway lgy00970
Class: Genetic Information Processing > Translation
